AGORA2 Grimontia hollisae CIP 101886: genome-scale metabolic model of Grimontia hollisae CIP 101886 (version 2.01)
AGORA2 reconstructs the metabolism of human-associated microbes: drafts from KBase/ModelSEED refined with the DEMETER pipeline (Heinken et al. 2023, PMID 36658342).

The model has 1607 reactions, 1379 metabolites and 811 genes. Metabolites by compartment: cytoplasm 1091, extracellular 144, periplasm 144.
Reactions are grouped by the subsystem they have in other AGORA2 strains.

Subsystems (reactions, genes):
- Transport, periplasmatic: 293, 0
- Glycerophospholipid metabolism: 184, 26
- Exchange/demand reaction: 160, 101
- Fatty acid synthesis: 110, 14
- Nucleotide interconversion: 81, 48
- Cell wall biosynthesis: 36, 22
- Glycolysis/gluconeogenesis: 31, 32
- Folate metabolism: 30, 26
- Lipopolysaccharide biosynthesis: 30, 17
- Arginine and proline metabolism: 27, 34
- Valine, leucine, and isoleucine metabolism: 26, 25
- Pyrimidine synthesis: 24, 17
- Ubiquinone and other terpenoid-quinone biosynthesis: 23, 20
- Methionine and cysteine metabolism: 23, 22
- Pentose phosphate pathway: 22, 24
- Respiration: 22, 14
- Citric acid cycle: 21, 25
- Glycine, serine, alanine, and threonine metabolism: 20, 31
- Peptide metabolism: 18, 7
- NAD metabolism: 18, 22
- Vitamin B12 metabolism: 17, 16
- Biotin metabolism: 16, 9
- Phenylalanine metabolism: 16, 18
- Vitamin B2 metabolism: 15, 17
- Histidine metabolism: 15, 14
- Vitamin B6 metabolism: 14, 11
- Tryptophan metabolism: 14, 16
- Pyruvate metabolism: 14, 21
- Terpenoid backbone biosynthesis: 14, 8
- CoA synthesis: 13, 11
- Propanoate metabolism: 13, 23
- Purine synthesis: 13, 11
- Glutamate metabolism: 12, 21
- Alanine and aspartate metabolism: 12, 15
- Pyrimidine catabolism: 12, 11
- Fructose and mannose metabolism: 12, 12
- Thiamine metabolism: 11, 11
- Lysine metabolism: 10, 11
- Fatty acid oxidation: 10, 10
- Aminosugar metabolism: 10, 15
- Purine catabolism: 10, 9
- Tyrosine metabolism: 9, 12
- Glyoxylate and dicarboxylate metabolism: 9, 8
- Heme synthesis: 9, 9
- Glutathione metabolism: 8, 13
- Pentose and glucuronate interconversions: 8, 11
- Urea cycle: 8, 9
- Galactose metabolism: 7, 9
- Butanoate metabolism: 6, 11
- Sulfur metabolism: 6, 10
- Unassigned: 6, 6
- Starch and sucrose metabolism: 5, 7
- Cholesterol metabolism: 5, 4
- Nucleotide salvage pathway: 4, 4
- Inositol phosphate metabolism: 4, 3
- Bile acid metabolism: 3, 1
- Beta-alanine metabolism: 3, 3
- ROS detoxification: 3, 4
- Ascorbate and aldarate metabolism: 2, 2
- Drug metabolism: 2, 0
- Methane metabolism: 2, 1
- Nucleotide sugar metabolism: 2, 2
- tRNA Charging: 2, 2
- Tetrahydrobiopterin metabolism: 2, 2
- Miscellaneous: 2, 3
- Benzoate degradation: 2, 2
- Nitrogen metabolism: 2, 1
- CoA catabolism: 2, 2
- Others: 2, 2
- Carbon fixation in photosynthetic organisms: 2, 3
- Aminobenzoate degradation: 1, 1
- Biosynthesis of siderophore group nonribosomal peptides: 1, 1
- Squalene and cholesterol synthesis: 1, 1
- Oxidative phosphorylation: 1, 1
- Vitamin A metabolism: 1, 3
- Selenoamino acid metabolism: 1, 1
- Bile acid synthesis: 1, 3
- Reactions with no subsystem: 1, 0

Biomass reaction biomass341: 0.0030965 10-Formyltetrahydrofolate + 0.0030965 2-Demethylmenaquinone 8 + 0.0030965 5-Methyltetrahydrofolate + 0.0030965 acyl carrier protein + 0.025011 Peptidoglycan polymer (n subunits) + 0.0030965 Adenosylcobalamin + 0.42793 L-alanine + 0.0030965 S-Adenosyl-L-methionine + 0.2467 L-arginine + 0.20083 L-asparagine + 0.20083 L-aspartate + 40.1102 ATP + 0.0030965 calcium(2+) + 0.0030965 Chloride + 0.010648 cardiolipin (tetraoctadecanoyl, n-C18:0) + 0.010648 cardiolipin (14-methyl-hexadecanoyl, anteiso-C17) + 0.010648 cardiolipin (15-methyl-hexadecanoyl, iso-C17) + 0.0030965 Coenzyme A + 0.0030965 Co2+ + 0.025011 core oligosaccharide lipid A + 0.084104 CTP + 0.0030965 Cu2+ + 0.076146 L-cysteine + 0.01619 dATP + 0.015852 dCTP + 0.015852 dGTP + DNA replication + 0.02504 dTDP-L-rhamnose + 0.01619 dTTP + 0.0030965 Flavin adenine dinucleotide oxidized + 0.0030965 Fe2+ + 0.0030965 Fe3+ + 0.21909 L-glutamine + 0.21909 L-glutamate + 0.50987 Glycine + 0.0030965 Reduced glutathione + 0.13541 GTP + 35.5403 Water + 0.079264 L-histidine + 0.2418 L-isoleucine + 0.0030965 potassium + 0.02504 KDO(2)-lipid IV(A) with laurate + 0.37539 L-leucine + 0.28544 L-lysine + 0.1278 L-methionine + 0.0030965 magnesium + 0.0030965 Mn2+ + 0.0030965 Menaquinone 8 + 0.0030965 Nicotinamide adenine dinucleotide + 0.0030965 Nicotinamide adenine dinucleotide phosphate + 0.010648 phosphatidylethanolamine (dioctadecanoyl, n-C18:0) + 0.010648 Phosphatidylethanolamine (14-methyl-hexadecanoyl, anteiso-C17) + 0.010648 Phosphatidylethanolamine (15-methyl-hexadecanoyl, iso-C17) + 0.010648 Phosphatidylglycerol (dioctadecanoyl, n-C18:0) + 0.010648 Phosphatidylglycerol (14-methyl-hexadecanoyl, anteiso-C17) + 0.010648 Phosphatidylglycerol (15-methyl-hexadecanoyl, iso-C17) + 0.15452 L-phenylalanine + 0.0030965 Protoheme + 0.18435 L-proline + Protein biosynthesis + 0.0030965 Putrescine + 0.0030965 Pyridoxal 5-phosphate + 0.0030965 Ubiquinone-8 + 0.0030965 Riboflavin + RNA transcription + 0.17946 L-serine + 0.0030965 Siroheme + 0.0030965 sulfate + 0.0030965 Spermidine + 0.0030965 5,6,7,8-Tetrahydrofolate + 0.0030965 Thiamine diphosphate + 0.21107 L-threonine + 0.047202 L-tryptophan + 0.12068 L-tyrosine + 0.025011 Undecaprenyl diphosphate + 0.090832 UTP + 0.35223 L-valine + 0.0030965 Zinc => 0.025011 Peptidoglycan polymer (n-1 subunits) + 40 ADP + 0.0030965 apoprotein + Produced biomass + 0.0030965 Cobinamide + 0.0030965 5,6-Dimethylbenzimidazole + 40 proton + 39.9969 hydrogenphosphate + 0.4846 Diphosphate